Organism: Legionella fallonii LLAP-10. Proteins placed by automatic annotation (unreviewed entries).

Sub-pathway: 2-hydroxy-3-oxobutyl phosphate from D-ribulose 5-phosphate
Step 1 of 1: 3,4-dihydroxy-2-butanone-4-phosphate synthase (EC 4.1.99.12); GTP cyclohydrolase II (EC 3.5.4.25). Genes: ribBA (LFA_1120, A0A098G3H8)
  D-ribulose 5-phosphate = (2S)-2-hydroxy-3-oxobutyl phosphate + formate + H(+) [RHEA:18457]
  GTP + 4 H2O = 2,5-diamino-6-hydroxy-4-(5-phosphoribosylamino)-pyrimidine + formate + 2 phosphate + 3 H(+) [RHEA:23704]

Sub-pathway: 5-amino-6-(D-ribitylamino)uracil from GTP
Step 2 of 4: diaminohydroxyphosphoribosylaminopyrimidine deaminase (EC 3.5.4.26); 5-amino-6-(5-phosphoribosylamino)uracil reductase (EC 1.1.1.193). Genes: ribD (LFA_1118, A0A098G244)
  2,5-diamino-6-hydroxy-4-(5-phosphoribosylamino)-pyrimidine + H2O + H(+) = 5-amino-6-(5-phospho-D-ribosylamino)uracil + NH4(+) [RHEA:21868]
  5-amino-6-(5-phospho-D-ribitylamino)uracil + NADP(+) = 5-amino-6-(5-phospho-D-ribosylamino)uracil + NADPH + H(+) [RHEA:17845]

Sub-pathway: riboflavin from 2-hydroxy-3-oxobutyl phosphate and 5-amino-6-(D-ribitylamino)uracil
Step 1 of 2: 6,7-dimethyl-8-ribityllumazine synthase (EC 2.5.1.78). Genes: ribE (LFA_1121, A0A098G4Y7)
  (2S)-2-hydroxy-3-oxobutyl phosphate + 5-amino-6-(D-ribitylamino)uracil = 6,7-dimethyl-8-(1-D-ribityl)lumazine + phosphate + 2 H2O + H(+) [RHEA:26152]

Not placed at a step:
Other members. Genes: URC (LFA_3101, A0A098G7L2)

Pathway: riboflavin biosynthesis (cofactor biosynthesis) in Legionella fallonii LLAP-10.
